FAD biosynthesis in Parafannyhessea umbonata

Class: Cofactor biosynthesis. Proteins placed by automatic annotation (unreviewed entries).

Sub-pathway: FAD from FMN
Step 1 of 1: FAD synthase (EC 2.7.7.2); riboflavin kinase (EC 2.7.1.26). Genes: SAMN04487824_10558 (A0A1G6JP62)
  FMN + ATP + H(+) = FAD + diphosphate [RHEA:17237]
  riboflavin + ATP = FMN + ADP + H(+) [RHEA:14357]
